Organism: Dendrobium catenatum. Proteins placed by automatic annotation (unreviewed entries).

Sub-pathway: AMP from adenine
Step 1 of 1: adenine phosphoribosyltransferase (EC 2.4.2.7). Genes: APT2 (MA16_Dca016031, A0A2I0VEK0), APT1 (MA16_Dca020600, A0A2I0VSA8), APT1 (MA16_Dca017140, A0A2I0W2G4), APT1 (MA16_Dca007237, A0A2I0W6G3)
  AMP + diphosphate = 5-phospho-alpha-D-ribose 1-diphosphate + adenine [RHEA:16609]

Sub-pathway: AMP from adenosine
Step 1 of 1: adenosine kinase (EC 2.7.1.20). Genes: ADK2 (MA16_Dca009031, A0A2I0VRB4)
  adenosine + ATP = AMP + ADP + H(+) [RHEA:20824]

Pathway: AMP biosynthesis via salvage pathway (purine metabolism) in Dendrobium catenatum.
